# Caprolactam degradation - Salipiger abyssi
KEGG pathway paby00930
Organism: Salipiger abyssi (Prokaryotes > Bacteria > Alphaproteobacteria > Salipiger)
The steps and any description are KEGG's general ones. This genome's genes are matched to them by orthology.
Class: Metabolism > Xenobiotics biodegradation and metabolism

## Reactions
- epsilon-Caprolactone => 6-Hydroxyhexanoic acid. epsilon-Caprolactone + H2O <=> 6-Hydroxyhexanoic acid (R03751, EC 3.1.1.17). Catalysed by gluconolactonase: Ga0080574_TMP463.
- Adipyl-CoA => 5-Carboxy-2-pentenoyl-CoA. Adipyl-CoA + FAD <=> 5-Carboxy-2-pentenoyl-CoA + FADH2 (R06943, EC 1.3.99.-). Catalysed by acyl-CoA dehydrogenase: Ga0080574_TMP178.
- 5-Carboxy-2-pentenoyl-CoA => (3S)-3-Hydroxyadipyl-CoA. 5-Carboxy-2-pentenoyl-CoA + H2O <=> (3S)-3-Hydroxyadipyl-CoA (R06942, EC 4.2.1.17). Catalysed by 3-hydroxyacyl-CoA dehydrogenase / enoyl-CoA hydratase / 3-hydroxybutyryl-CoA epimerase: Ga0080574_TMP3734.
- (3S)-3-Hydroxyadipyl-CoA => 3-Oxoadipyl-CoA. (3S)-3-Hydroxyadipyl-CoA + NAD+ <=> 3-Oxoadipyl-CoA + NADH + H+ (R06941, EC 1.1.1.35). Catalysed by 3-hydroxyacyl-CoA dehydrogenase / enoyl-CoA hydratase / 3-hydroxybutyryl-CoA epimerase: Ga0080574_TMP3734.
- Cyclohexane => Cyclohexanol. Cyclohexane + Oxygen + NADH + H+ <=> Cyclohexanol + NAD+ + H2O (R06945, EC 1.14.15.3). Catalysed by alkane 1-monooxygenase: Ga0080574_TMP1436, Ga0080574_TMP4685.
- Cyclohexanol <=> Cyclohexanone. Cyclohexanone + NADH + H+ <=> Cyclohexanol + NAD+ (R02229, EC 1.1.1.163). Catalysed by cyclopentanol dehydrogenase: Ga0080574_TMP217.

## Other genes on the map
- Ga0080574_TMP1603: esterase/lipase
